Pathway: Monoterpenoid biosynthesis - Fragaria vesca (woodland strawberry)
KEGG pathway fve00902
Organism: Fragaria vesca (woodland strawberry) (Eukaryotes > Plants > Eudicots > Rose family)
Genes are placed on KEGG's reference pathway by orthology. The organism may not use every step.
Class: Metabolism > Metabolism of terpenoids and polyketides

Monoterpenoids (C10 terpenoids) are a group of terpenoids consisting of two isoprene units. They are derived from geranyl diphosphate (GPP). Most monoterpenoids are volatile oils with highly distinctive aromas and flavors, such as essential oils, turpentine, and oleoresins of coniferous plants. This map shows some examples. The monoterpene ketone l-menthone is specifically converted to l-menthol and d-neomenthol in mature peppermint leaves. The iridoids constitute a family of highly oxygenated monoterpenes, mixtures of which are present in many medicinal plants, such as valerian. They are derived from geraniol or nerol via oxidation of a terminal methyl group. The cyclopentane ring of loganin can itself be cleaved in a further P450-dependent step, leading to secologanin, which provides the carbon skeleton for many powerfully bioactive secondary metabolites of indole alkaloids.

Reactions
  (6E)-8-Hydroxygeraniol => (6E)-8-Oxogeranial. (6E)-8-Hydroxygeraniol + 2 NADP+ <=> (6E)-8-Oxogeranial + 2 NADPH + 2 H+ (R08499, EC 1.1.1.324). Catalysed by 8-hydroxygeraniol dehydrogenase: 101293434, 101297378, 101304719, 105352586, 101293136, 101305018.
  (-)-Menthone => (+)-Neomenthol. (+)-Neomenthol + NADP+ <=> (-)-Menthone + NADPH + H+ (R02548, EC 1.1.1.208). Catalysed by (+)-neomenthol dehydrogenase: 101298207, 101296098, 101301622.
  Geranyl diphosphate => Geranyl phosphate. Geranyl diphosphate + H2O <=> Geranyl phosphate + Orthophosphate (R11551, EC 3.6.1.68). Catalysed by geranyl diphosphate phosphohydrolase: 101310310, 101310019.
